Cell wall organisation > hemicellulose > heteromannan > modification and degradation > endo-beta-1,4-mannanase
Petunia axillaris, MapMan bin assignment (PLAZA 5.0)

Identifier: 21.2.3.2.2
Parent bin: Cell wall organisation > hemicellulose > heteromannan > modification and degradation

Genes assigned to this bin (17):
Peaxi162Scf00268g01015, Peaxi162Scf01509g00013, Peaxi162Scf00366g00817, Peaxi162Scf00818g00045, Peaxi162Scf00032g00202, Peaxi162Scf00374g00117, Peaxi162Scf00970g00169, Peaxi162Scf00276g00131, Peaxi162Scf00140g00212, Peaxi162Scf00276g00132, Peaxi162Scf00059g01813, Peaxi162Scf00818g00048, Peaxi162Scf00276g00130, Peaxi162Scf00366g00816, Peaxi162Scf00132g00018, Peaxi162Scf00078g00839, Peaxi162Scf00006g02911
